# Ribosome - Methanobrevibacter arboriphilus
KEGG pathway maro03010
Organism: Methanobrevibacter arboriphilus (Prokaryotes > Archaea > Methanobacteriota > Methanobrevibacter)
Derived from the reference map by orthology, which does not show that the pathway is active here.
Only part of this genome's gene assignments is listed here.
Class: Genetic Information Processing > Translation

[Genes]
  MarbSA_09250: 50S ribosomal protein L1 [K02863]
  MarbSA_15780: 50S ribosomal protein L16 [K02866]
  MarbSA_06600: 50S ribosomal protein L14 [K02874]
  MarbSA_20450: 50S ribosomal protein L24e [K02896]
  rps14P (MarbSA_06560): small subunit ribosomal protein S14 [K02954]
  MarbSA_06680: 30S ribosomal protein S19 [K02965]
  MarbSA_20560: 30S ribosomal protein S27ae [K02977]
  MarbSA_09700: 30S ribosomal protein S3ae [K02984]
  MarbSA_06300: 30S ribosomal protein S4 [K02986]
  MarbSA_06550: 30S ribosomal protein S8 [K02994]
  MarbSA_04260: 30S ribosomal protein S8e [K02995]
